One subsystem of EMBL GEMs Clostridium puniceum DSM 2619, a genome-scale metabolic model of Clostridium puniceum DSM 2619: 22 reactions and 27 genes.
The model file names no subsystems; reactions are grouped by the subsystem or pathway that their identifiers have in BiGG, VMH, KEGG or MetaCyc, so a group may be only a fragment of its pathway.

reaction | equation | compartment | EC | gene rule | PMID
3-deoxy-D-arabino-heptulosonate 7-phosphate synthetase | D-Erythrose 4-phosphate + H2O + Phosphoenolpyruvate -> 2-Dehydro-3-deoxy-D-arabino-heptonate 7-phosphate + Phosphate | cytosol | 2.5.1.54 | WP_077847155.1 or WP_077847525.1 | -
3-dehydroquinate synthase | 2-Dehydro-3-deoxy-D-arabino-heptonate 7-phosphate -> 3-Dehydroquinate + Phosphate | cytosol | 4.2.3.4 | WP_077847519.1 | -
3-dehydroquinate dehydratase, irreversible | 3-Dehydroquinate -> 3-Dehydroshikimate + H2O | cytosol | 4.2.1.10 | WP_077847537.1 | -
Shikimate dehydrogenase | 3-Dehydroshikimate + H+ + NADPH <-> NADP+ + Shikimate | cytosol | 1.1.1.282 | WP_077847535.1 | -
Shikimate kinase | ATP + Shikimate -> ADP + H+ + Shikimate 5-phosphate | cytosol | 2.7.1.71 | WP_077847524.1 | -
3-phosphoshikimate 1-carboxyvinyltransferase | Phosphoenolpyruvate + Shikimate 5-phosphate <-> 5-O-(1-Carboxyvinyl)-3-phosphoshikimate + Phosphate | cytosol | 2.5.1.19 | WP_077847520.1 | -
Chorismate synthase | 5-O-(1-Carboxyvinyl)-3-phosphoshikimate -> Chorismate + Phosphate | cytosol | 4.2.3.5 | WP_077847521.1 | -
Anthranilate synthase | Chorismate + L-Glutamine -> Anthranilate + L-Glutamate + H+ + Pyruvate | cytosol | 4.1.3.27 | WP_077845882.1 or (WP_077848685.1 and WP_077848686.1) | -
Anthranilate phosphoribosyltransferase | Anthranilate + 5-Phospho-alpha-D-ribose 1-diphosphate -> Diphosphate + N-(5-Phospho-D-ribosyl)anthranilate | cytosol | 2.4.2.18 | WP_077848684.1 | -
Phosphoribosylanthranilate isomerase (irreversible) | N-(5-Phospho-D-ribosyl)anthranilate -> 1-(2-Carboxyphenylamino)-1-deoxy-D-ribulose 5-phosphate | cytosol | 5.3.1.24 | WP_077848682.1 | -
Indole-3-glycerol-phosphate synthase | 1-(2-Carboxyphenylamino)-1-deoxy-D-ribulose 5-phosphate + H+ -> C'-(3-Indolyl)-glycerol 3-phosphate + CO2 + H2O | cytosol | 4.1.1.48 | WP_077848683.1 | -
Tryptophan synthase (indoleglycerol phosphate) | C'-(3-Indolyl)-glycerol 3-phosphate + L-Serine -> Glyceraldehyde 3-phosphate + H2O + L-Tryptophan | cytosol | 4.2.1.20 | WP_077848680.1 and WP_077848681.1 | -
Tryptophan synthase (indoleglycerol phosphate) | C'-(3-Indolyl)-glycerol 3-phosphate -> Glyceraldehyde 3-phosphate + Indole | cytosol | 4.2.1.20 | WP_077848680.1 | -
Tryptophan synthase (indole) | Indole + L-Serine -> H2O + L-Tryptophan | cytosol | 4.2.1.20 | WP_077848681.1 | -
Phenylalanine transaminase | 2-Oxoglutarate + L-Phenylalanine <-> L-Glutamate + Phenylpyruvate | cytosol | 2.6.1.9 | WP_077846972.1 or WP_077847053.1 or WP_077847219.1 or WP_077848764.1 or WP_077848877.1 or WP_077849063.1 | -
Tyrosine transaminase | 2-Oxoglutarate + L-Tyrosine <-> 3-(4-Hydroxyphenyl)pyruvate + L-Glutamate | cytosol | 2.6.1.1, 2.6.1.5, 2.6.1.57 | WP_077846972.1 or WP_077847053.1 or WP_077847219.1 or WP_077848764.1 or WP_077848877.1 | -
Indolepyruvate ferredoxin oxidoreductase (hydroxyphenylpyvurate) | 3-(4-Hydroxyphenyl)pyruvate + CoA + Ferredoxin (oxidized form 4:2) <-> CO2 + H+ + 4 Hydroxyphenylacetyl CoA C29H42N7O18P3S + Ferredoxin (reduced form 4:2) | cytosol | - | WP_077847057.1 and WP_077847058.1 | -
Indolepyruvate ferredoxin oxidoreductase (phenylpyvurate) | CoA + Phenylpyruvate + Ferredoxin (oxidized form 4:2) <-> CO2 + H+ + Phenylacetyl-CoA + Ferredoxin (reduced form 4:2) | cytosol | - | WP_077847057.1 and WP_077847058.1 | -
Indolepyruvate ferredoxin oxidoreductase | CoA + Indolepyruvate + Ferredoxin (oxidized form 4:2) <-> CO2 + H+ + Ferredoxin (reduced form 4:2) + S-2-(indol-3-yl)acetyl-CoA | cytosol | - | WP_077847057.1 and WP_077847058.1 | -
Chorismate mutase | Chorismate -> Prephenate | cytosol | 5.4.99.5 | WP_077845968.1 or WP_077847522.1 or WP_077847525.1 | -
Prephenate dehydrogenase | NAD+ + Prephenate -> 3-(4-Hydroxyphenyl)pyruvate + CO2 + NADH | cytosol | 1.3.1.12 | WP_077847526.1 | -
Prephenate dehydratase | H+ + Prephenate -> CO2 + H2O + Phenylpyruvate | cytosol | 4.2.1.91 | WP_077847522.1 | -

Subsystem: Tyrosine, Tryptophan, and Phenylalanine Metabolism